# Cell wall organisation > cutin and suberin > biosynthesis regulation

Organism: Salvia bowleyana
Source: MapMan bin assignment (PLAZA 5.0)

Cell wall organisation > cutin and suberin > biosynthesis regulation > transcription factor (SHN) (4):
SalBow6G0127, SalBow4G0937, SalBow6G0540, SalBow2G3121

Cell wall organisation > cutin and suberin > biosynthesis regulation > regulatory protein (CFL) (1):
SalBow2G1659

Identifier: 21.9.3
Parent bin: Cell wall organisation > cutin and suberin
Child terms with annotated genes: Cell wall organisation > cutin and suberin > biosynthesis regulation > transcription factor (SHN) (4); Cell wall organisation > cutin and suberin > biosynthesis regulation > regulatory protein (CFL) (1)
